Organism: Brassica rapa
Source: MapMan bin assignment (PLAZA 5.0)

Genes assigned to this bin (2):
- BraA01t04631Z
- BraA05t23166Z

MapMan bin: Cellular respiration > oxidative phosphorylation > cytochrome c reductase complex > peptidase component MPP heterodimer > subunit beta
Identifier: 2.4.3.3.2
Parent bin: Cellular respiration > oxidative phosphorylation > cytochrome c reductase complex > peptidase component MPP heterodimer
